Lipoprotein biosynthesis (N-acyl transfer) in Calidithermus terrae

Class: Protein modification. Proteins placed by automatic annotation (unreviewed entries).

Member: apolipoprotein N-acyltransferase (EC 2.3.1.269). Genes: lnt_2 (Mterra_02148, A0A399EJN0)
  N-terminal S-1,2-diacyl-sn-glyceryl-L-cysteinyl-[lipoprotein] + a glycerophospholipid = N-acyl-S-1,2-diacyl-sn-glyceryl-L-cysteinyl-[lipoprotein] + a 2-acyl-sn-glycero-3-phospholipid + H(+) [RHEA:48228]
